# Ubiquinone and other terpenoid-quinone biosynthesis - Pyrus x bretschneideri (Chinese white pear)
KEGG pathway pxb00130
Organism: Pyrus x bretschneideri (Chinese white pear) (Eukaryotes > Plants > Eudicots > Rose family)
The steps and any description are KEGG's general ones. This genome's genes are matched to them by orthology.
Class: Metabolism > Metabolism of cofactors and vitamins

## Tocopherol/tocotorienol biosynthesis, homogentisate + phytyl/geranylgeranyl-PP => tocopherol/tocotorienol (module M00112, complete in this genome)
Step 1: Phytyl diphosphate + Homogentisate => 2-Methyl-6-phytylquinol. Phytyl diphosphate + Homogentisate <=> 2-Methyl-6-phytylquinol + Diphosphate + CO2 (R07500, EC 2.5.1.115). Catalysed by homogentisate phytyltransferase / homogentisate geranylgeranyltransferase: 103934858.
Step 2: 2-Methyl-6-phytylquinol => 2,3-Dimethyl-5-phytylquinol. 2-Methyl-6-phytylquinol + S-Adenosyl-L-methionine <=> 2,3-Dimethyl-5-phytylquinol + S-Adenosyl-L-homocysteine (R07501, EC 2.1.1.295). Catalysed by MPBQ/MSBQ methyltransferase: 103929764, 103960081, 103964755.
Step 3: 2,3-Dimethyl-5-phytylquinol <=> gamma-Tocopherol (R07502, EC 5.5.1.24). Catalysed by tocopherol cyclase: 103937837, 103957110, 103957461.
Step 4: gamma-Tocopherol => alpha-Tocopherol. S-Adenosyl-L-methionine + gamma-Tocopherol <=> S-Adenosyl-L-homocysteine + alpha-Tocopherol (R07236, EC 2.1.1.95). Catalysed by tocopherol O-methyltransferase: 103942764, 103944307, 103955170.
Step 5: From the product of step 1: 2-Methyl-6-phytylquinol <=> delta-Tocopherol (R07503, EC 5.5.1.24). Catalysed by tocopherol cyclase: 103937837, 103957110, 103957461.
Step 6: delta-Tocopherol => beta-Tocopherol. delta-Tocopherol + S-Adenosyl-L-methionine <=> beta-Tocopherol + S-Adenosyl-L-homocysteine (R07504, EC 2.1.1.95). Catalysed by tocopherol O-methyltransferase: 103942764, 103944307, 103955170.
Step 7: From the substrate of step 1: Geranylgeranyl diphosphate + Homogentisate => 6-Geranylgeranyl-2-methylbenzene-1,4-diol. Geranylgeranyl diphosphate + Homogentisate <=> Diphosphate + 6-Geranylgeranyl-2-methylbenzene-1,4-diol + CO2 (R10708, EC 2.5.1.116). Catalysed by homogentisate phytyltransferase / homogentisate geranylgeranyltransferase: 103934858.
Step 8: 6-Geranylgeranyl-2-methylbenzene-1,4-diol => 6-Geranylgeranyl-2,3-dimethylbenzene-1,4-diol. S-Adenosyl-L-methionine + 6-Geranylgeranyl-2-methylbenzene-1,4-diol <=> S-Adenosyl-L-homocysteine + 6-Geranylgeranyl-2,3-dimethylbenzene-1,4-diol (R10710, EC 2.1.1.295). Catalysed by MPBQ/MSBQ methyltransferase: 103929764, 103960081, 103964755.
Step 9: 6-Geranylgeranyl-2,3-dimethylbenzene-1,4-diol => gamma-Tocotrienol. gamma-Tocotrienol <=> 6-Geranylgeranyl-2,3-dimethylbenzene-1,4-diol (R10624, EC 5.5.1.24). Catalysed by tocopherol cyclase: 103937837, 103957110, 103957461.
Step 10: gamma-Tocotrienol => alpha-Tocotrienol. S-Adenosyl-L-methionine + gamma-Tocotrienol <=> S-Adenosyl-L-homocysteine + alpha-Tocotrienol (R10491, EC 2.1.1.95). Catalysed by tocopherol O-methyltransferase: 103942764, 103944307, 103955170.
Step 11: From the product of step 7: 6-Geranylgeranyl-2-methylbenzene-1,4-diol => delta-Tocotrienol. delta-Tocotrienol <=> 6-Geranylgeranyl-2-methylbenzene-1,4-diol (R10623, EC 5.5.1.24). Catalysed by tocopherol cyclase: 103937837, 103957110, 103957461.
Step 12: delta-Tocotrienol => beta-Tocotrienol. S-Adenosyl-L-methionine + delta-Tocotrienol <=> S-Adenosyl-L-homocysteine + beta-Tocotrienol (R10492, EC 2.1.1.95). Catalysed by tocopherol O-methyltransferase: 103942764, 103944307, 103955170.

## Phylloquinone biosynthesis, chorismate (+ phytyl-PP) => phylloquinol (module M00932, partly present)
Step 1: Chorismate <=> Isochorismate (R01717, EC 5.4.4.2). Catalysed by menaquinone-specific isochorismate synthase: 103958749; isochorismate synthase / 2-succinyl-5-enolpyruvyl-6-hydroxy-3-cyclohexene-1-carboxylate synthase / 2-succinyl-6-hydroxy-2,4-cyclohexadiene-1-carboxylate synthase / o-succinylbenzoate synthase: 103946661.
Step 2: Isochorismate => 2-Succinyl-5-enolpyruvyl-6-hydroxy-3-cyclohexene-1-carboxylate. Isochorismate + 2-Oxoglutarate <=> 2-Succinyl-5-enolpyruvyl-6-hydroxy-3-cyclohexene-1-carboxylate + CO2 (R08165, EC 2.2.1.9). Catalysed by isochorismate synthase / 2-succinyl-5-enolpyruvyl-6-hydroxy-3-cyclohexene-1-carboxylate synthase / 2-succinyl-6-hydroxy-2,4-cyclohexadiene-1-carboxylate synthase / o-succinylbenzoate synthase: 103946661.
Step 3: 2-Succinyl-5-enolpyruvyl-6-hydroxy-3-cyclohexene-1-carboxylate => (1R,6R)-6-Hydroxy-2-succinylcyclohexa-2,4-diene-1-carboxylate. 2-Succinyl-5-enolpyruvyl-6-hydroxy-3-cyclohexene-1-carboxylate <=> (1R,6R)-6-Hydroxy-2-succinylcyclohexa-2,4-diene-1-carboxylate + Pyruvate (R08166, EC 4.2.99.20). Catalysed by isochorismate synthase / 2-succinyl-5-enolpyruvyl-6-hydroxy-3-cyclohexene-1-carboxylate synthase / 2-succinyl-6-hydroxy-2,4-cyclohexadiene-1-carboxylate synthase / o-succinylbenzoate synthase: 103946661.
Step 4: (1R,6R)-6-Hydroxy-2-succinylcyclohexa-2,4-diene-1-carboxylate => 2-Succinylbenzoate. 2-Succinylbenzoate + H2O <=> (1R,6R)-6-Hydroxy-2-succinylcyclohexa-2,4-diene-1-carboxylate (R04031, EC 4.2.1.113). Catalysed by isochorismate synthase / 2-succinyl-5-enolpyruvyl-6-hydroxy-3-cyclohexene-1-carboxylate synthase / 2-succinyl-6-hydroxy-2,4-cyclohexadiene-1-carboxylate synthase / o-succinylbenzoate synthase: 103946661.
Step 5: 2-Succinylbenzoate => 2-Succinylbenzoyl-CoA. ATP + 2-Succinylbenzoate + CoA <=> AMP + Diphosphate + 2-Succinylbenzoyl-CoA (R04030, EC 6.2.1.26). Catalysed by o-succinylbenzoate---CoA ligase: 103936298.
Step 6: 2-Succinylbenzoyl-CoA <=> 1,4-Dihydroxy-2-naphthoyl-CoA. Reaction R07263. No gene is listed for this step.
Step 7: 1,4-Dihydroxy-2-naphthoyl-CoA => 1,4-Dihydroxy-2-naphthoate. 1,4-Dihydroxy-2-naphthoyl-CoA + H2O <=> 1,4-Dihydroxy-2-naphthoate + CoA (R07262, EC 3.1.2.28). Catalysed by 1,4-dihydroxy-2-naphthoyl-CoA hydrolase: 103950342, 108865307, 103944707.
Step 8: 1,4-Dihydroxy-2-naphthoate => 2-Carboxy-1,4-naphthoquinone. Reaction R12254. No gene is listed for this step.
Step 9: 2-Carboxy-1,4-naphthoquinone + Phytyl diphosphate => 2-Phytyl-1,4-naphthoquinone. Phytyl diphosphate + 2-Carboxy-1,4-naphthoquinone <=> 2-Phytyl-1,4-naphthoquinone + Diphosphate + CO2 (R12255, EC 2.5.1.130). Catalysed by 2-carboxy-1,4-naphthoquinone phytyltransferase: 103930309, 103940989.
Step 10: 2-Phytyl-1,4-naphthoquinone => Demethylphylloquinol. 2-Phytyl-1,4-naphthoquinone + NADPH + H+ <=> Demethylphylloquinol + NADP+ (R11061, EC 1.6.5.12). Catalysed by demethylphylloquinone reductase: 103952273.
Step 11: Demethylphylloquinol => Phylloquinol. Reaction R04994. No gene is listed for this step.

## Ubiquinone biosynthesis, eukaryotes, 4-hydroxybenzoate + polyprenyl-PP => ubiquinone (module M00128, partly present)
Step 1: 4-Hydroxybenzoate + all-trans-Polyprenyl diphosphate => 4-Hydroxy-3-polyprenylbenzoate. all-trans-Polyprenyl diphosphate + 4-Hydroxybenzoate <=> 4-Hydroxy-3-polyprenylbenzoate + Diphosphate (R05000, EC 2.5.1.39). Catalysed by 4-hydroxybenzoate polyprenyltransferase: 103930717, 103930718, 103966541, 103943273, 103964019, 103959032.
Step 2: 4-Hydroxy-3-polyprenylbenzoate => 3,4-Dihydroxy-5-polyprenylbenzoate. 4-Hydroxy-3-polyprenylbenzoate + 2 Reduced [2Fe-2S] ferredoxin + Oxygen + 2 H+ <=> 3,4-Dihydroxy-5-polyprenylbenzoate + 2 Oxidized [2Fe-2S] ferredoxin + H2O (R08770, EC 1.14.15.45). Catalysed by 4-hydroxy-3-polyprenylbenzoate 5-hydroxylase / 2-methoxy-6-polyprenylphenol 4-hydroxylase: 103927298.
Step 3: 3,4-Dihydroxy-5-polyprenylbenzoate => 3-Methoxy-4-hydroxy-5-polyprenylbenzoate. 3,4-Dihydroxy-5-polyprenylbenzoate + S-Adenosyl-L-methionine <=> 3-Methoxy-4-hydroxy-5-polyprenylbenzoate + S-Adenosyl-L-homocysteine (R08771, EC 2.1.1.114). Catalysed by polyprenyldihydroxybenzoate methyltransferase / 3-demethylubiquinol 3-O-methyltransferase: 103931749, 103941527.
Step 4: 3-Methoxy-4-hydroxy-5-polyprenylbenzoate => 2-Polyprenyl-6-methoxyphenol. 3-Methoxy-4-hydroxy-5-polyprenylbenzoate <=> 2-Polyprenyl-6-methoxyphenol + CO2 (R08772, EC 4.1.1.130). Catalysed by 4-hydroxy-3-methoxy-5-polyprenylbenzoate decarboxylase: 103947263.
Step 5: 2-Polyprenyl-6-methoxyphenol => 2-Methoxy-6-all-trans-polyprenyl-1,4-benzoquinol. 2-Polyprenyl-6-methoxyphenol + 2 Reduced [2Fe-2S] ferredoxin + Oxygen + 2 H+ <=> 2-Methoxy-6-all-trans-polyprenyl-1,4-benzoquinol + 2 Oxidized [2Fe-2S] ferredoxin + H2O (R13426, EC 1.14.15.46). Catalysed by 4-hydroxy-3-polyprenylbenzoate 5-hydroxylase / 2-methoxy-6-polyprenylphenol 4-hydroxylase: 103927298.
Step 6: 2-Methoxy-6-all-trans-polyprenyl-1,4-benzoquinol => 5-Methoxy-2-methyl-3-(all-trans-polyprenyl)benzene-1,4-diol. S-Adenosyl-L-methionine + 2-Methoxy-6-all-trans-polyprenyl-1,4-benzoquinol <=> S-Adenosyl-L-homocysteine + 5-Methoxy-2-methyl-3-(all-trans-polyprenyl)benzene-1,4-diol (R09737, EC 2.1.1.201). Catalysed by 2-methoxy-6-polyprenyl-1,4-benzoquinol methylase: 103937045.
Step 7: 5-Methoxy-2-methyl-3-(all-trans-polyprenyl)benzene-1,4-diol <=> 2-Polyprenyl-3-methyl-6-methoxy-1,4-benzoquinone. Reaction R13456. No gene is listed for this step.
Step 8: 2-Polyprenyl-3-methyl-6-methoxy-1,4-benzoquinone => 2-Polyprenyl-3-methyl-5-hydroxy-6-methoxy-1,4-benzoquinone. Reaction R13408. No gene is listed for this step.
Step 9: 2-Polyprenyl-3-methyl-5-hydroxy-6-methoxy-1,4-benzoquinone <=> Ubiquinone. 2-Polyprenyl-3-methyl-5-hydroxy-6-methoxy-1,4-benzoquinone + S-Adenosyl-L-methionine <=> Ubiquinone + S-Adenosyl-L-homocysteine (R08781, EC 2.1.1.64). Catalysed by polyprenyldihydroxybenzoate methyltransferase / 3-demethylubiquinol 3-O-methyltransferase: 103931749, 103941527.

## Further reactions
  2-Methyl-6-solanyl-1,4-benzoquinol => Plastoquinol-9. S-Adenosyl-L-methionine + 2-Methyl-6-solanyl-1,4-benzoquinol <=> S-Adenosyl-L-homocysteine + Plastoquinol-9 (R10709, EC 2.1.1.295). Catalysed by MPBQ/MSBQ methyltransferase: 103929764, 103960081, 103964755.
  Phylloquinone => Phylloquinol. Phylloquinone + NADH + H+ <=> Phylloquinol + NAD+ (R03816, EC 1.6.5.2). Catalysed by NAD(P)H dehydrogenase (quinone): 103946552, 103964413, 103958948, 103965917, 103963180, 103963210.
  Menaquinone => Menaquinol. Menaquinone + H+ + NADH <=> Menaquinol + NAD+ (R02964, EC 1.6.5.2). Catalysed by NAD(P)H dehydrogenase (quinone): 103946552, 103964413, 103958948, 103965917, 103963180, 103963210.
  L-Tyrosine => 3-(4-Hydroxyphenyl)pyruvate. L-Tyrosine + 2-Oxoglutarate <=> 3-(4-Hydroxyphenyl)pyruvate + L-Glutamate (R00734, EC 2.6.1.5). Catalysed by tyrosine aminotransferase: 103945451, 103945452, 103932694.
  3-(4-Hydroxyphenyl)pyruvate => Homogentisate. 3-(4-Hydroxyphenyl)pyruvate + Oxygen <=> Homogentisate + CO2 (R02521, EC 1.13.11.27). Catalysed by 4-hydroxyphenylpyruvate dioxygenase: 103965776.
  4-Coumarate => p-Coumaroyl-CoA. ATP + 4-Coumarate + CoA <=> AMP + Diphosphate + p-Coumaroyl-CoA (R01616, EC 6.2.1.12). Catalysed by 4-coumarate--CoA ligase: 103943288, 103947702, 103951504, 103939486, 103945464, 103927375, 103928538, 103928616, 4CL (103960242), 103961503, 103937530, 103929133, 103950104, 103950040, 103949908.
  2-Hexaprenyl-3-methyl-5-hydroxy-6-methoxy-1,4-benzoquinone => Ubiquinone. 2-Hexaprenyl-3-methyl-5-hydroxy-6-methoxy-1,4-benzoquinone + S-Adenosyl-L-methionine <=> Ubiquinone-6 + S-Adenosyl-L-homocysteine (R02175, EC 2.1.1.64). Catalysed by polyprenyldihydroxybenzoate methyltransferase / 3-demethylubiquinol 3-O-methyltransferase: 103931749, 103941527.
  trans-Cinnamate => 4-Coumarate. trans-Cinnamate + [Reduced NADPH---hemoprotein reductase] + Oxygen <=> 4-Coumarate + [Oxidized NADPH---hemoprotein reductase] + H2O (R02253, EC 1.14.14.91). Catalysed by trans-cinnamate 4-monooxygenase: 103945990, 103945999, 103963306.
  S-Adenosyl-L-methionine + 3-Demethylubiquinone-9 <=> S-Adenosyl-L-homocysteine + Ubiquinone-9 (R07235, EC 2.1.1.64). Catalysed by polyprenyldihydroxybenzoate methyltransferase / 3-demethylubiquinol 3-O-methyltransferase: 103931749, 103941527.
  2-Polyprenyl-6-methoxyphenol + Oxygen <=> 2-Polyprenyl-6-methoxy-1,4-benzoquinone + H2O (R08773, EC 1.14.13.-). Catalysed by 4-hydroxy-3-polyprenylbenzoate 5-hydroxylase / 2-methoxy-6-polyprenylphenol 4-hydroxylase: 103927298.
  2-Polyprenyl-6-methoxy-1,4-benzoquinone + S-Adenosyl-L-methionine <=> 2-Polyprenyl-3-methyl-6-methoxy-1,4-benzoquinone + S-Adenosyl-L-homocysteine (R08774). Catalysed by 2-methoxy-6-polyprenyl-1,4-benzoquinol methylase: 103937045.

## Modules complete in this genome
  Tocopherol/tocotorienol biosynthesis, homogentisate + phytyl/geranylgeranyl-PP => tocopherol/tocotorienol (M00112)
